Clusters of the STRING functional association network
Organism: Streptosporangium amethystogenes
Each line gives the genes, then the name.

GCA_000721075_00164; GCA_000721075_00200; GCA_000721075_00201; GCA_000721075_00202; GCA_000721075_00623; GCA_000721075_00825; GCA_000721075_00913; GCA_000721075_01097; GCA_000721075_01098; GCA_000721075_02311; GCA_000721075_02312; GCA_000721075_02440; GCA_000721075_02499; GCA_000721075_04247; GCA_000721075_04248; GCA_000721075_04249; GCA_000721075_04682; GCA_000721075_05636; GCA_000721075_06018; GCA_000721075_06469; GCA_000721075_07792 -> Mixed, incl. Pyridine nucleotide biosynthetic process, and TrkA-C domain
GCA_000721075_00164; GCA_000721075_00200; GCA_000721075_00201; GCA_000721075_00202; GCA_000721075_00623; GCA_000721075_00825; GCA_000721075_00913; GCA_000721075_01097; GCA_000721075_01098; GCA_000721075_02440; GCA_000721075_02499; GCA_000721075_04682; GCA_000721075_05636; GCA_000721075_06469; GCA_000721075_07792 -> Pyridine nucleotide biosynthetic process, and Methylthiotransferase activity
GCA_000721075_00623; GCA_000721075_00825; GCA_000721075_01097; GCA_000721075_01098; GCA_000721075_02440; GCA_000721075_02499; GCA_000721075_04682; GCA_000721075_05636; GCA_000721075_06469; GCA_000721075_07792 -> Pyridine nucleotide biosynthetic process, and Fumarate reductase flavoprotein C-term
GCA_000721075_00623; GCA_000721075_02499; GCA_000721075_05636; GCA_000721075_06469; GCA_000721075_07792 -> Nicotinamide nucleotide biosynthetic process
GCA_000721075_00825; GCA_000721075_01097; GCA_000721075_01098; GCA_000721075_02440; GCA_000721075_04682 -> Pyridine nucleotide biosynthesis, and Alkaloid metabolic process
GCA_000721075_02311; GCA_000721075_02312; GCA_000721075_04247; GCA_000721075_04248; GCA_000721075_04249; GCA_000721075_06018 -> TrkA-N domain, and Amino acid permease
GCA_000721075_00117; GCA_000721075_00136; GCA_000721075_00153; GCA_000721075_00158; GCA_000721075_00990 -> Elongator protein 3, MiaB family, Radical SAM, and GTP-binding GTPase N-terminal
GCA_000721075_00002; GCA_000721075_00016; GCA_000721075_00139; GCA_000721075_00415; GCA_000721075_00416; GCA_000721075_00462; GCA_000721075_00723; GCA_000721075_00881; GCA_000721075_01905; GCA_000721075_02175; GCA_000721075_02937; GCA_000721075_02942; GCA_000721075_03099; GCA_000721075_03103; GCA_000721075_03637; GCA_000721075_03670; GCA_000721075_03937; GCA_000721075_04192; GCA_000721075_04635; GCA_000721075_04876; GCA_000721075_04912; GCA_000721075_04940; GCA_000721075_04969; GCA_000721075_05194; GCA_000721075_05488; GCA_000721075_05511; GCA_000721075_05611; GCA_000721075_05793; GCA_000721075_06028; GCA_000721075_06047; GCA_000721075_06051; GCA_000721075_06052; GCA_000721075_06104; GCA_000721075_06157; GCA_000721075_06199; GCA_000721075_06246; GCA_000721075_06351; GCA_000721075_06387; GCA_000721075_06489; GCA_000721075_06606; GCA_000721075_06663; GCA_000721075_06820; GCA_000721075_06821; GCA_000721075_06870; GCA_000721075_06919; GCA_000721075_07047; GCA_000721075_07088; GCA_000721075_07355; GCA_000721075_07356; GCA_000721075_07527; GCA_000721075_07951; GCA_000721075_08504; GCA_000721075_08505; GCA_000721075_08541; GCA_000721075_08543; GCA_000721075_08583; GCA_000721075_08597; GCA_000721075_08598 -> Mixed, incl. WD repeat, and Tetratricopeptide repeats
GCA_000721075_05567; GCA_000721075_05568; GCA_000721075_05569; GCA_000721075_05570; GCA_000721075_05571; GCA_000721075_05572; GCA_000721075_05573; GCA_000721075_05574; GCA_000721075_05575; GCA_000721075_08176 -> Phosphopantetheine
GCA_000721075_00002; GCA_000721075_00016; GCA_000721075_00415; GCA_000721075_00416; GCA_000721075_00462; GCA_000721075_00723; GCA_000721075_00881; GCA_000721075_01905; GCA_000721075_02175; GCA_000721075_02937; GCA_000721075_02942; GCA_000721075_03099; GCA_000721075_03103; GCA_000721075_03637; GCA_000721075_03670; GCA_000721075_03937; GCA_000721075_04192; GCA_000721075_04635; GCA_000721075_04876; GCA_000721075_04912; GCA_000721075_04940; GCA_000721075_04969; GCA_000721075_05194; GCA_000721075_05488; GCA_000721075_05511; GCA_000721075_05611; GCA_000721075_05793; GCA_000721075_06028; GCA_000721075_06047; GCA_000721075_06051; GCA_000721075_06052; GCA_000721075_06104; GCA_000721075_06157; GCA_000721075_06199; GCA_000721075_06246; GCA_000721075_06351; GCA_000721075_06387; GCA_000721075_06489; GCA_000721075_06606; GCA_000721075_06663; GCA_000721075_06820; GCA_000721075_06821; GCA_000721075_06870; GCA_000721075_06919; GCA_000721075_07047; GCA_000721075_07088; GCA_000721075_07527; GCA_000721075_07951; GCA_000721075_08541; GCA_000721075_08543; GCA_000721075_08583; GCA_000721075_08597; GCA_000721075_08598 -> Mixed, incl. WD repeat, and Tetratricopeptide repeats
GCA_000721075_00002; GCA_000721075_00462; GCA_000721075_00723; GCA_000721075_00881; GCA_000721075_01905; GCA_000721075_02175; GCA_000721075_02942; GCA_000721075_03099; GCA_000721075_03637; GCA_000721075_03670; GCA_000721075_03937; GCA_000721075_04192; GCA_000721075_04635; GCA_000721075_04876; GCA_000721075_04912; GCA_000721075_04940; GCA_000721075_04969; GCA_000721075_05194; GCA_000721075_05488; GCA_000721075_05511; GCA_000721075_05793; GCA_000721075_06104; GCA_000721075_06157; GCA_000721075_06246; GCA_000721075_06387; GCA_000721075_06489; GCA_000721075_06606; GCA_000721075_06820; GCA_000721075_06821; GCA_000721075_06919; GCA_000721075_07047; GCA_000721075_07088; GCA_000721075_07527; GCA_000721075_07951; GCA_000721075_08543; GCA_000721075_08583; GCA_000721075_08597; GCA_000721075_08598 -> WD repeat, and Tetratricopeptide repeats
GCA_000721075_00002; GCA_000721075_00462; GCA_000721075_00723; GCA_000721075_00881; GCA_000721075_01905; GCA_000721075_02175; GCA_000721075_03099; GCA_000721075_03637; GCA_000721075_04192; GCA_000721075_04635; GCA_000721075_04912; GCA_000721075_04940; GCA_000721075_04969; GCA_000721075_05488; GCA_000721075_05511; GCA_000721075_06104; GCA_000721075_06246; GCA_000721075_06387; GCA_000721075_06820; GCA_000721075_06821; GCA_000721075_06919; GCA_000721075_07047; GCA_000721075_07088; GCA_000721075_07527; GCA_000721075_07951; GCA_000721075_08583; GCA_000721075_08597; GCA_000721075_08598 -> Mixed, incl. WD40 repeats, and Acetyltransferase complex
GCA_000721075_00002; GCA_000721075_00723; GCA_000721075_00881; GCA_000721075_01905; GCA_000721075_02175; GCA_000721075_03099; GCA_000721075_03637; GCA_000721075_04192; GCA_000721075_04912; GCA_000721075_04940; GCA_000721075_05488; GCA_000721075_05511; GCA_000721075_06246; GCA_000721075_06919; GCA_000721075_07527; GCA_000721075_08583; GCA_000721075_08597; GCA_000721075_08598 -> Mixed, incl. WD40 repeats, and ANK repeat
GCA_000721075_00002; GCA_000721075_00723; GCA_000721075_00881; GCA_000721075_01905; GCA_000721075_02175; GCA_000721075_03099; GCA_000721075_03637; GCA_000721075_04192; GCA_000721075_04912; GCA_000721075_05511; GCA_000721075_06919; GCA_000721075_08597; GCA_000721075_08598 -> Mixed, incl. WD40 repeats, and ANK repeat
GCA_000721075_00002; GCA_000721075_02175; GCA_000721075_03099; GCA_000721075_03637; GCA_000721075_04912; GCA_000721075_05511; GCA_000721075_06919 -> Mixed, incl. Tetratricopeptide repeat, and Likely ribonuclease with RNase H fold.
GCA_000721075_00723; GCA_000721075_00881; GCA_000721075_01905; GCA_000721075_04192; GCA_000721075_08597; GCA_000721075_08598 -> Mixed, incl. NAD+ nucleosidase activity, and ANK repeat
GCA_000721075_05570; GCA_000721075_05571; GCA_000721075_05573; GCA_000721075_05574; GCA_000721075_05575 -> Mixed, incl. Acyl carrier activity, and MbtH-like protein
GCA_000721075_00462; GCA_000721075_06104; GCA_000721075_06387; GCA_000721075_07088; GCA_000721075_07951 -> Acetyltransferase complex, and Selenocysteine metabolic process
GCA_000721075_03937; GCA_000721075_04876; GCA_000721075_05194; GCA_000721075_06157; GCA_000721075_06489 -> ADP binding, and WD repeat
GCA_000721075_00016; GCA_000721075_00415; GCA_000721075_00416; GCA_000721075_02937; GCA_000721075_03103; GCA_000721075_05611; GCA_000721075_06028; GCA_000721075_06047; GCA_000721075_06051; GCA_000721075_06052; GCA_000721075_06199; GCA_000721075_06351; GCA_000721075_06663; GCA_000721075_06870 -> Peptidyl-prolyl cis-trans isomerase activity, and EF-hand, calcium binding motif
GCA_000721075_02937; GCA_000721075_05611; GCA_000721075_06028; GCA_000721075_06047; GCA_000721075_06351; GCA_000721075_06663 -> Helicase associated domain (HA2)  Add an annotation, and Cyclophilin type peptidyl-prolyl cis-trans isomerase/CLD
GCA_000721075_00016; GCA_000721075_00415; GCA_000721075_00416; GCA_000721075_03103; GCA_000721075_06199; GCA_000721075_06870 -> ER-Phagosome pathway, and EF-hand, calcium binding motif
GCA_000721075_00627; GCA_000721075_00628; GCA_000721075_00629; GCA_000721075_00630; GCA_000721075_00631 -> Mixed, incl. Haloacid dehalogenase-like hydrolase, and Tetratricopeptide repeat
GCA_000721075_00381; GCA_000721075_04405; GCA_000721075_06202; GCA_000721075_06851; GCA_000721075_07774 -> Mixed, incl. CTP salvage, and Peptidase regulator activity
GCA_000721075_06309; GCA_000721075_06310; GCA_000721075_06311; GCA_000721075_06312; GCA_000721075_08532 -> Mixed, incl. WD40-like Beta Propeller Repeat, and Dinitrosyl-iron complex binding
GCA_000721075_00332; GCA_000721075_00422; GCA_000721075_00423; GCA_000721075_00432; GCA_000721075_00434; GCA_000721075_00896; GCA_000721075_00897; GCA_000721075_01213; GCA_000721075_01225; GCA_000721075_01280; GCA_000721075_01281; GCA_000721075_01282; GCA_000721075_01283; GCA_000721075_01284; GCA_000721075_01382; GCA_000721075_01711; GCA_000721075_01921; GCA_000721075_02268; GCA_000721075_02269; GCA_000721075_02270; GCA_000721075_02271; GCA_000721075_02272; GCA_000721075_02273; GCA_000721075_02367; GCA_000721075_02634; GCA_000721075_02635; GCA_000721075_03052; GCA_000721075_03128; GCA_000721075_03259; GCA_000721075_03605; GCA_000721075_03791; GCA_000721075_03820; GCA_000721075_03844; GCA_000721075_03845; GCA_000721075_03956; GCA_000721075_03962; GCA_000721075_04318; GCA_000721075_05095; GCA_000721075_05536; GCA_000721075_05543; GCA_000721075_05925; GCA_000721075_05926; GCA_000721075_05928; GCA_000721075_06156; GCA_000721075_06357; GCA_000721075_06358; GCA_000721075_06359; GCA_000721075_06360; GCA_000721075_06361; GCA_000721075_06362; GCA_000721075_06363; GCA_000721075_06807; GCA_000721075_06852; GCA_000721075_06881; GCA_000721075_06882; GCA_000721075_07794; GCA_000721075_07828; GCA_000721075_07904; GCA_000721075_08195 -> Protein serine/threonine kinase activity, and Forkhead associated domain
GCA_000721075_00332; GCA_000721075_00422; GCA_000721075_00423; GCA_000721075_00432; GCA_000721075_00434; GCA_000721075_01213; GCA_000721075_01225; GCA_000721075_01280; GCA_000721075_01281; GCA_000721075_01282; GCA_000721075_01283; GCA_000721075_01284; GCA_000721075_01382; GCA_000721075_01711; GCA_000721075_01921; GCA_000721075_02367; GCA_000721075_02634; GCA_000721075_02635; GCA_000721075_03052; GCA_000721075_03128; GCA_000721075_03259; GCA_000721075_03605; GCA_000721075_03791; GCA_000721075_03820; GCA_000721075_03956; GCA_000721075_03962; GCA_000721075_04318; GCA_000721075_05095; GCA_000721075_05536; GCA_000721075_05543; GCA_000721075_05925; GCA_000721075_05926; GCA_000721075_05928; GCA_000721075_06156; GCA_000721075_06357; GCA_000721075_06358; GCA_000721075_06359; GCA_000721075_06360; GCA_000721075_06361; GCA_000721075_06362; GCA_000721075_06363; GCA_000721075_06807; GCA_000721075_06852; GCA_000721075_06881; GCA_000721075_06882; GCA_000721075_07794; GCA_000721075_07828; GCA_000721075_07904; GCA_000721075_08195 -> Protein serine/threonine kinase activity, and Forkhead associated domain
GCA_000721075_00332; GCA_000721075_00422; GCA_000721075_00423; GCA_000721075_00432; GCA_000721075_00434; GCA_000721075_01213; GCA_000721075_01225; GCA_000721075_01280; GCA_000721075_01281; GCA_000721075_01282; GCA_000721075_01283; GCA_000721075_01284; GCA_000721075_01382; GCA_000721075_01711; GCA_000721075_01921; GCA_000721075_02367; GCA_000721075_02634; GCA_000721075_02635; GCA_000721075_03052; GCA_000721075_03128; GCA_000721075_03259; GCA_000721075_03605; GCA_000721075_03791; GCA_000721075_03820; GCA_000721075_03956; GCA_000721075_03962; GCA_000721075_04318; GCA_000721075_05095; GCA_000721075_05536; GCA_000721075_05543; GCA_000721075_06156; GCA_000721075_06357; GCA_000721075_06358; GCA_000721075_06359; GCA_000721075_06360; GCA_000721075_06361; GCA_000721075_06362; GCA_000721075_06363; GCA_000721075_06807; GCA_000721075_06852; GCA_000721075_07794; GCA_000721075_07828; GCA_000721075_07904; GCA_000721075_08195 -> Protein serine/threonine kinase activity, and Forkhead associated domain
GCA_000721075_00332; GCA_000721075_00422; GCA_000721075_00423; GCA_000721075_00432; GCA_000721075_00434; GCA_000721075_01213; GCA_000721075_01225; GCA_000721075_01382; GCA_000721075_01711; GCA_000721075_01921; GCA_000721075_02367; GCA_000721075_02634; GCA_000721075_02635; GCA_000721075_03052; GCA_000721075_03128; GCA_000721075_03259; GCA_000721075_03605; GCA_000721075_03791; GCA_000721075_03820; GCA_000721075_03956; GCA_000721075_03962; GCA_000721075_04318; GCA_000721075_05095; GCA_000721075_05536; GCA_000721075_06156; GCA_000721075_06357; GCA_000721075_06358; GCA_000721075_06359; GCA_000721075_06360; GCA_000721075_06361; GCA_000721075_06362; GCA_000721075_06363; GCA_000721075_06807; GCA_000721075_06852; GCA_000721075_07794; GCA_000721075_07828; GCA_000721075_08195 -> Protein serine/threonine kinase activity, and Forkhead associated domain
